Oxalate degradation in Caballeronia zhejiangensis

Class: Metabolic intermediate degradation. Proteins placed by automatic annotation (unreviewed entries).

Sub-pathway: CO(2) and formate from oxalate
Step 1 of 2: formyl-CoA transferase (EC 2.8.3.16). Genes: frc (BG60_37960, A0A656QLJ6), frc (BG60_01845, A0A656QVY2)
  formyl-CoA + oxalate = oxalyl-CoA + formate [RHEA:16545]
